Organism: Arthrobacter crusticola. Proteins placed by automatic annotation (unreviewed entries).

Sub-pathway: thiamine diphosphate from thiamine phosphate
Step 1 of 1: thiamine-phosphate kinase (EC 2.7.4.16). Genes: thiL (E2F48_00955, A0A4R5U2A0)
  thiamine phosphate + ATP = thiamine diphosphate + ADP [RHEA:15913]

Pathway: thiamine diphosphate biosynthesis (cofactor biosynthesis) in Arthrobacter crusticola.
